Organism: Acaryochloris marina MBIC11017, genome GCF_000018105.1 (Cyanobacteriota); 10 of 12 orthologous groups of one pathway present.

- AtpA, FoF1-type ATP synthase, alpha subunit (COG0056; EC 7.1.2.2): AM1_RS03980 (WP_012161508.1, 505 aa), AM1_RS34095 (WP_012167716.1, 513 aa)
  ATP + H2O + 4 H(+)(in) = ADP + phosphate + 5 H(+)(out)
- AtpD, FoF1-type ATP synthase, beta subunit (COG0055; EC 7.1.2.2): AM1_RS24110 (WP_012165535.1, 484 aa), AM1_RS34055 (WP_049783896.1, 482 aa)
  ATP + H2O + 4 H(+)(in) = ADP + phosphate + 5 H(+)(out)
- AtpG, FoF1-type ATP synthase, gamma subunit (COG0224; EC 7.1.2.2): AM1_RS03985 (WP_010468100.1, 317 aa), AM1_RS34100 (WP_012167715.1, 292 aa)
  ATP + H2O + 4 H(+)(in) = ADP + phosphate + 5 H(+)(out)
- AtpH, FoF1-type ATP synthase, delta subunit (COG0712; EC 7.1.2.2): AM1_RS03975 (WP_012161507.1, 185 aa)
  ATP + H2O + 4 H(+)(in) = ADP + phosphate + 5 H(+)(out)
- AtpC, FoF1-type ATP synthase, epsilon subunit (COG0355; EC 7.1.2.2): AM1_RS24105 (WP_012165534.1, 138 aa), AM1_RS34060 (WP_010476598.1, 131 aa)
  ATP + H2O + 4 H(+)(in) = ADP + phosphate + 5 H(+)(out)
- AtpB, FoF1-type ATP synthase, membrane subunit a (COG0356; EC 7.1.2.2): AM1_RS03955 (WP_187152921.1, 256 aa), AM1_RS34080 (WP_012167718.1, 234 aa)
  ATP + H2O + 4 H(+)(in) = ADP + phosphate + 5 H(+)(out)
- AtpF, FoF1-type ATP synthase, membrane subunit b or b' (COG0711; EC 7.1.2.2): AM1_RS03965 (WP_010468091.1, 142 aa), AM1_RS03970 (WP_012161506.1, 186 aa), AM1_RS34090 (WP_012167717.1, 263 aa)
  ATP + H2O + 4 H(+)(in) = ADP + phosphate + 5 H(+)(out)
- AtpE, FoF1-type ATP synthase, membrane subunit c/Archaeal/vacuolar-type H+-ATPase, subunit K (COG0636; EC 7.1.2.2): AM1_RS03960 (WP_010468088.1, 81 aa), AM1_RS34085 (WP_010476590.1, 95 aa)
  ATP + H2O + 4 H(+)(in) = ADP + phosphate + 5 H(+)(out)
- Atp1, FoF1-type ATP synthase subunit Atp1, cyanobacterial family (COG5756; EC 7.1.2.2): AM1_RS03950 (WP_010468084.1, 149 aa)
  ATP + H2O + 4 H(+)(in) = ADP + phosphate + 5 H(+)(out)
- AtpR, Na+-translocating membrane ATPase (N-ATPase) assembly subunit AtpR (COG5757; EC 7.1.2.2): AM1_RS34075 (WP_012167719.1, 111 aa)
  ATP + H2O + 4 H(+)(in) = ADP + phosphate + 5 H(+)(out)
Not found in this genome: AtpI (COG3312), AtpZ (COG5336)

Pathway or system: FoF1-type ATP synthase.
